# Cobalamin transport and metabolism - Gordonia hongkongensis
KEGG pathway ghn04980
Organism: Gordonia hongkongensis (Prokaryotes > Bacteria > Actinomycetota > Gordonia)
Projected from a reference pathway through KEGG orthologs, so not all of it need apply to this organism.
Class: Organismal Systems > Digestive system

[Interactions and regulation (reference wiring, genes placed by orthology)]
  MVF96_09445 [MMAB] activates Cob(II)alamin by binding.
  Cobamide coenzyme activates scpA/MVF96_11855 [MUT].
  Cobamide coenzyme binds meaB.
  meaB binds scpA/MVF96_11855 [MUT].

[Genes]
  MVF96_09445: cob(I)yrinic acid a,c-diamide adenosyltransferase [K00798; EC 2.5.1.17]
  meaB (MVF96_11865): methylmalonyl Co-A mutase-associated GTPase MeaB [K07588; EC 3.6.5.-]
  MVF96_11855: methylmalonyl-CoA mutase family protein [K01847; EC 5.4.99.2]
  scpA (MVF96_11860): methylmalonyl-CoA mutase [K01847; EC 5.4.99.2]
  metH (MVF96_11955): methionine synthase [K00548; EC 2.1.1.13]
